A KEGG organism pathway
Organism: Acididesulfobacillus acetoxydans (Prokaryotes > Bacteria > Clostridia > Acididesulfobacillus)
Projected from a reference pathway through KEGG orthologs, so not all of it need apply to this organism.

Reaction sequence 1 (genes listed for only part of it):
1. Chorismate => 3-[(1-Carboxyvinyl)oxy]benzoate. Chorismate <=> 3-[(1-Carboxyvinyl)oxy]benzoate + H2O (R10666, EC 4.2.1.151). Catalysed by chorismate dehydratase: DEACI_1724.
2. 3-[(1-Carboxyvinyl)oxy]benzoate => 6-Amino-6-deoxyfutalosine. S-Adenosyl-L-methionine + 3-[(1-Carboxyvinyl)oxy]benzoate + H2O <=> 6-Amino-6-deoxyfutalosine + L-Methionine + HCO3- (R10667, EC 2.5.1.120). Catalysed by aminodeoxyfutalosine synthase: DEACI_1819, DEACI_2410.
3. 6-Amino-6-deoxyfutalosine => Dehypoxanthine futalosine. Reaction R10668. No gene is listed for this step.
4. Dehypoxanthine futalosine => Cyclic dehypoxanthine futalosine. Dehypoxanthine futalosine + S-Adenosyl-L-methionine <=> Cyclic dehypoxanthine futalosine + 5'-Deoxyadenosine + L-Methionine (R08588, EC 1.21.98.1). Catalysed by cyclic dehypoxanthinyl futalosine synthase: DEACI_2411.
5. Cyclic dehypoxanthine futalosine => 1,4-Dihydroxy-6-naphthoate. Reaction R08589. No gene is listed for this step.

Further reactions:
* 2-Succinylbenzoyl-CoA <=> 1,4-Dihydroxy-2-naphthoyl-CoA. 2-Succinylbenzoyl-CoA <=> 1,4-Dihydroxy-2-naphthoyl-CoA + H2O (R07263, EC 4.1.3.36). Catalysed by naphthoate synthase: DEACI_1764.
* 4-Hydroxybenzoate + all-trans-Polyprenyl diphosphate => 4-Hydroxy-3-polyprenylbenzoate. all-trans-Polyprenyl diphosphate + 4-Hydroxybenzoate <=> 4-Hydroxy-3-polyprenylbenzoate + Diphosphate (R05000, EC 2.5.1.39). Catalysed by 4-hydroxybenzoate polyprenyltransferase: DEACI_2409.
* 2-Methoxy-6-all-trans-polyprenyl-1,4-benzoquinol => 5-Methoxy-2-methyl-3-(all-trans-polyprenyl)benzene-1,4-diol. S-Adenosyl-L-methionine + 2-Methoxy-6-all-trans-polyprenyl-1,4-benzoquinol <=> S-Adenosyl-L-homocysteine + 5-Methoxy-2-methyl-3-(all-trans-polyprenyl)benzene-1,4-diol (R09737, EC 2.1.1.201). Catalysed by demethylmenaquinone methyltransferase / 2-methoxy-6-polyprenyl-1,4-benzoquinol methylase: DEACI_1670.
* 1,4-Dihydroxy-2-naphthoate + all-trans-Polyprenyl diphosphate => Demethylmenaquinol. all-trans-Polyprenyl diphosphate + 1,4-Dihydroxy-2-naphthoate <=> Demethylmenaquinol + Diphosphate + CO2 (R10757, EC 2.5.1.74). Catalysed by 1,4-dihydroxy-2-naphthoate polyprenyltransferase: DEACI_1332.
* Demethylmenaquinol => Menaquinol. Demethylmenaquinol + S-Adenosyl-L-methionine <=> Menaquinol + S-Adenosyl-L-homocysteine (R09736, EC 2.1.1.163). Catalysed by demethylmenaquinone methyltransferase / 2-methoxy-6-polyprenyl-1,4-benzoquinol methylase: DEACI_1670.
* 4-Hydroxy-3-polyprenylbenzoate => 2-Polyprenylphenol. 2-Polyprenylphenol + CO2 <=> 4-Hydroxy-3-polyprenylbenzoate (R04985, EC 4.1.1.98). Catalysed by flavin prenyltransferase: DEACI_2445.
* 2-Polyprenyl-6-methoxy-1,4-benzoquinone + S-Adenosyl-L-methionine <=> 2-Polyprenyl-3-methyl-6-methoxy-1,4-benzoquinone + S-Adenosyl-L-homocysteine (R08774). Catalysed by demethylmenaquinone methyltransferase / 2-methoxy-6-polyprenyl-1,4-benzoquinol methylase: DEACI_1670.

Name of this pathway: Ubiquinone and other terpenoid-quinone biosynthesis - Acididesulfobacillus acetoxydans
KEGG pathway aacx00130
Class: Metabolism > Metabolism of cofactors and vitamins

Ubiquinone (UQ), also called coenzyme Q, and plastoquinone (PQ) are electron carriers in oxidative phosphorylation and photosynthesis, respectively. The quinoid nucleus of ubiquinone is derived from the shikimate pathway; 4-hydroxybenzoate is directly formed from chorismate in bacteria, while it can be formed from either chorismate or tyrosine in yeast. The following biosynthesis of terpenoid moiety involves reactions of prenylation, decarboxylation, and three hydroxylations alternating with three methylations. The order of these reactions are somewhat different between bacteria and yeast. Phylloquinone (vitamin K1), menaquinone (vitamin K2), and tocopherol (vitamin E) are fat-soluble vitamins. Phylloquinone is a compound present in all photosynthetic plants serving as a cofactor for photosystem I-mediated electron transport. Menaquinone is an obligatory component of the electron-transfer pathway in bacteria.
